MapMan bin: Protein homeostasis > autophagy > phagophore expansion > ATG8/12-activating E1 protein (ATG7)
Species: Oryza brachyantha
Database: MapMan bin assignment (PLAZA 5.0)
Identifier: 19.3.3.2
Parent bin: Protein homeostasis > autophagy > phagophore expansion

Genes assigned to this bin (1):
- LOC102709701 (ubiquitin-like modifier-activating enzyme atg7)
